Glycolysis / Gluconeogenesis in Mycoplasma flocculare ATCC 27399 Ms42
Subsystem of EMBL GEMs Mycoplasma flocculare ATCC 27399 Ms42, a genome-scale metabolic model of Mycoplasma flocculare ATCC 27399 Ms42. It holds 15 reactions and 17 genes.
The model file names no subsystems; reactions are grouped by the subsystem or pathway that their identifiers have in BiGG, VMH, KEGG or MetaCyc, so a group may be only a fragment of its pathway.

1. Enolase, EC 4.2.1.11
   D-Glycerate 2-phosphate ⇌ H2O + Phosphoenolpyruvate  (cytosol)
   Genes: WP_002557541.1

2. Pyruvate kinase, EC 2.7.1.40
   ADP + H+ + Phosphoenolpyruvate → ATP + Pyruvate  (cytosol)
   Genes: WP_002557773.1

3. L-lactate dehydrogenase, EC 1.1.1.27
   L-Lactate + Nicotinamide adenine dinucleotide ⇌ H+ + Nicotinamide adenine dinucleotide - reduced + Pyruvate  (cytosol)
   Genes: WP_002557783.1

4. Pyruvate dehydrogenase, EC 2.3.1.12
   Coenzyme A + Nicotinamide adenine dinucleotide + Pyruvate → Acetyl-CoA + CO2 + Nicotinamide adenine dinucleotide - reduced  (cytosol)
   Genes: (WP_002557595.1 and WP_002557641.1 and WP_002557642.1) or (WP_002557594.1 and WP_002557595.1 and WP_002557641.1 and WP_002557642.1)

5. Glucose 6 phosphate isomerase, EC 5.3.1.9
   Beta D glucose 6 phosphate ⇌ D-Fructose 6-phosphate  (cytosol)

6. Phosphofructokinase, EC 2.7.1.11
   ATP + D-Fructose 6-phosphate → ADP + D-Fructose 1,6-bisphosphate + H+  (cytosol)
   Genes: WP_002557590.1

7. Fructose-bisphosphate aldolase, EC 4.1.2.13
   D-Fructose 1,6-bisphosphate ⇌ Dihydroxyacetone phosphate + Glyceraldehyde 3-phosphate  (cytosol)
   Genes: WP_002557465.1 or WP_002557704.1

8. Triose-phosphate isomerase, EC 5.3.1.1
   Dihydroxyacetone phosphate ⇌ Glyceraldehyde 3-phosphate  (cytosol)
   Genes: WP_002557584.1

9. Glyceraldehyde-3-phosphate dehydrogenase, EC 1.2.1.59
   Glyceraldehyde 3-phosphate + Nicotinamide adenine dinucleotide + Phosphate ⇌ 3-Phospho-D-glyceroyl phosphate + H+ + Nicotinamide adenine dinucleotide - reduced  (cytosol)
   Genes: WP_002557886.1

10. Phosphoglycerate kinase, EC 2.7.2.3
   3-Phospho-D-glycerate + ATP ⇌ 3-Phospho-D-glyceroyl phosphate + ADP  (cytosol)
   Genes: WP_002558003.1

11. Glucose-6-phosphate isomerase, EC 5.3.1.9
   D-Glucose 6-phosphate ⇌ D-Fructose 6-phosphate  (cytosol)
   Genes: WP_002557618.1

12. Glycine-cleavage complex, EC 1.8.1.4
   Nicotinamide adenine dinucleotide + Dihydrolipolprotein → H+ + Nicotinamide adenine dinucleotide - reduced + Lipoylprotein  (cytosol)
   Genes: WP_002557641.1

13. Phosphoglycerate mutase, EC 5.4.2.12
   D-Glycerate 2-phosphate ⇌ 3-Phospho-D-glycerate  (cytosol)
   Genes: WP_002557726.1

14. Glucose-6-phosphate phosphatase, EC 3.1.3.9
   D-Glucose 6-phosphate + H2O → D-Glucose + Phosphate  (cytosol)
   Genes: WP_002557849.1

15. Hexokinase (D-glucose:ATP), EC 2.7.1.2
   ATP + D-Glucose → ADP + D-Glucose 6-phosphate + H+  (cytosol)
   Genes: WP_002557634.1